Organism: Vibrio azureus NBRC 104587. Proteins placed by automatic annotation (unreviewed entries).

Sub-pathway: (S)-dihydroorotate from bicarbonate
Step 1 of 3: carbamoyl-phosphate synthase (glutamine-hydrolyzing) (EC 6.3.5.5); glutaminase (EC 3.5.1.2). Genes: carA (VAZ01S_038_00320, U3CCT0)
  hydrogencarbonate + L-glutamine + 2 ATP + H2O = carbamoyl phosphate + L-glutamate + 2 ADP + phosphate + 2 H(+) [RHEA:18633]
  L-glutamine + H2O = L-glutamate + NH4(+) [RHEA:15889]
Step 1 of 3: carbamoyl-phosphate synthase (glutamine-hydrolyzing) (EC 6.3.5.5); carbamoyl-phosphate synthase (ammonia) (EC 6.3.4.16). Genes: carB (VAZ01S_038_00330, U3C3Z0)
  hydrogencarbonate + L-glutamine + 2 ATP + H2O = carbamoyl phosphate + L-glutamate + 2 ADP + phosphate + 2 H(+) [RHEA:18633]
  hydrogencarbonate + NH4(+) + 2 ATP = carbamoyl phosphate + 2 ADP + phosphate + 2 H(+) [RHEA:18029]
Step 2 of 3: aspartate carbamoyltransferase (EC 2.1.3.2). Genes: pyrB (VAZ01S_026_00630, U3AQJ5)
  carbamoyl phosphate + L-aspartate = N-carbamoyl-L-aspartate + phosphate + H(+) [RHEA:20013]
Step 3 of 3: dihydroorotase (EC 3.5.2.3). Genes: pyrC (VAZ01S_015_00130, U3BZQ9)
  (S)-dihydroorotate + H2O = N-carbamoyl-L-aspartate + H(+) [RHEA:24296]

Sub-pathway: orotate from (S)-dihydroorotate (quinone route)
Step 1 of 1: dihydroorotate dehydrogenase (quinone) (EC 1.3.5.2). Genes: pyrD (VAZ01S_050_00180, U3A9U9)
  (S)-dihydroorotate + a quinone = orotate + a quinol [RHEA:30187]

Sub-pathway: UMP from orotate
Step 1 of 2: orotate phosphoribosyltransferase (EC 2.4.2.10). Genes: pyrE (VAZ01S_028_00810, U3AR28)
  orotidine 5'-phosphate + diphosphate = orotate + 5-phospho-alpha-D-ribose 1-diphosphate [RHEA:10380]
Step 2 of 2: orotidine-5'-phosphate decarboxylase (EC 4.1.1.23). Genes: pyrF (VAZ01S_080_00170, U3AWG2)
  orotidine 5'-phosphate + H(+) = UMP + CO2 [RHEA:11596]

Pathway: UMP biosynthesis via de novo pathway (pyrimidine metabolism) in Vibrio azureus NBRC 104587.
